Tetrahydrofolate interconversion in Holdemania filiformis

Class: One-carbon metabolism. Proteins placed by automatic annotation (unreviewed entries).

Member: glycine hydroxymethyltransferase (EC 2.1.2.1). Genes: glyA (DWY25_06980, A0A412G2X0)
  (6R)-5,10-methylene-5,6,7,8-tetrahydrofolate + glycine + H2O = (6S)-5,6,7,8-tetrahydrofolate + L-serine [RHEA:15481]
Member: formate--tetrahydrofolate ligase (EC 6.3.4.3). Genes: fhs (DWY25_14135, A0A412FQ41)
  (6S)-5,6,7,8-tetrahydrofolate + formate + ATP = (6R)-10-formyltetrahydrofolate + ADP + phosphate [RHEA:20221]
Member: methenyltetrahydrofolate cyclohydrolase (EC 3.5.4.9); methylenetetrahydrofolate dehydrogenase (NADP(+)) (EC 1.5.1.5). Genes: folD (DWY25_11505, A0A412FWZ7)
  (6R)-5,10-methenyltetrahydrofolate + H2O = (6R)-10-formyltetrahydrofolate + H(+) [RHEA:23700]
  (6R)-5,10-methylene-5,6,7,8-tetrahydrofolate + NADP(+) = (6R)-5,10-methenyltetrahydrofolate + NADPH [RHEA:22812]
